# Protein translocation > nucleus > nucleocytoplasmic transport > nuclear pore complex (NPC) > nuclear basket > nucleoporin (NUA)

Organism: Cenchrus purpureus
Source: MapMan bin assignment (PLAZA 5.0)

Genes assigned to this bin (1):
- GWHGAORA060698

Identifier: 23.5.1.1.5.2
Parent bin: Protein translocation > nucleus > nucleocytoplasmic transport > nuclear pore complex (NPC) > nuclear basket
